Organism: Lolium perenne
Source: MapMan bin assignment (PLAZA 5.0)

Genes assigned to this bin (1):
- V3.Lp_chr4_0G7522

MapMan bin: Enzyme classification > EC_6 ligases > EC_6.3 ligase forming carbon-nitrogen bond
Identifier: 50.6.3
Parent bin: Enzyme classification > EC_6 ligases
